Chromatin organisation > organelle machinery > SWI-B chromatin-remodeling complexes
Utricularia gibba, MapMan bin assignment (PLAZA 5.0)

Identifier: 12.6.1
Parent bin: Chromatin organisation > organelle machinery
Child terms with annotated genes: Chromatin organisation > organelle machinery > SWI-B chromatin-remodeling complexes > component SWIB (3)

Chromatin organisation > organelle machinery > SWI-B chromatin-remodeling complexes > component SWIB (3):
unitig_26.g8845, unitig_699.g19872, unitig_744.g24220
